# Ribosome - Hymenobacter cellulosilyticus
KEGG pathway hcu03010
Organism: Hymenobacter cellulosilyticus (Prokaryotes > Bacteria > Bacteroidota > Hymenobacter)
Genes are placed on KEGG's reference pathway by orthology. The organism may not use every step.
Class: Genetic Information Processing > Translation

## Genes
* MUN79_04845: 16S ribosomal RNA [K01977]
* MUN79_08305: 16S ribosomal RNA [K01977]
* MUN79_25315: 16S ribosomal RNA [K01977]
* MUN79_04840: 23S ribosomal RNA [K01980]
* MUN79_08320: 23S ribosomal RNA [K01980]
* MUN79_25310: 23S ribosomal RNA [K01980]
* rrf (MUN79_04835): 5S ribosomal RNA [K01985]
* rrf (MUN79_08325): 5S ribosomal RNA [K01985]
* rrf (MUN79_25305): 5S ribosomal RNA [K01985]
* rpsA (MUN79_25945): 30S ribosomal protein S1 [K02945]
* rpsB (MUN79_28360): 30S ribosomal protein S2 [K02967]
* rpsC (MUN79_00365): 30S ribosomal protein S3 [K02982]
* rpsD (MUN79_00265): 30S ribosomal protein S4 [K02986]
* rpsE (MUN79_00310): 30S ribosomal protein S5 [K02988]
* rpsF (MUN79_26300): 30S ribosomal protein S6 [K02990]
* rpsG (MUN79_00415): 30S ribosomal protein S7 [K02992]
* rpsI (MUN79_28355): 30S ribosomal protein S9 [K02996]
* rpsJ (MUN79_00405): 30S ribosomal protein S10 [K02946]
* rpsK (MUN79_00270): 30S ribosomal protein S11 [K02948]
* rpsL (MUN79_00420): 30S ribosomal protein S12 [K02950]
* rpsM (MUN79_00275): 30S ribosomal protein S13 [K02952]
* rpsN (MUN79_00330): 30S ribosomal protein S14 [K02954]
* rpsO (MUN79_19350): 30S ribosomal protein S15 [K02956]
* MUN79_26985: 30S ribosomal protein S16 [K02959]
* rpsQ (MUN79_00350): 30S ribosomal protein S17 [K02961]
* rpsR (MUN79_26305): 30S ribosomal protein S18 [K02963]
* rpsS (MUN79_00375): 30S ribosomal protein S19 [K02965]
* rpsT (MUN79_10990): 30S ribosomal protein S20 [K02968]
* rplA (MUN79_00455): 50S ribosomal protein L1 [K02863]
* rplB (MUN79_00380): 50S ribosomal protein L2 [K02886]
* rplC (MUN79_00395): 50S ribosomal protein L3 [K02906]
* rplD (MUN79_00390): 50S ribosomal protein L4 [K02926]
* rplE (MUN79_00335): 50S ribosomal protein L5 [K02931]
* rplF (MUN79_00320): 50S ribosomal protein L6 [K02933]
* rplI (MUN79_26310): 50S ribosomal protein L9 [K02939]
* rplJ (MUN79_00450): 50S ribosomal protein L10 [K02864]
* rplK (MUN79_00460): 50S ribosomal protein L11 [K02867]
* rplL (MUN79_00445): 50S ribosomal protein L7/L12 [K02935]
* rplM (MUN79_28350): 50S ribosomal protein L13 [K02871]
* rplN (MUN79_00345): 50S ribosomal protein L14 [K02874]
* rplO (MUN79_00300): 50S ribosomal protein L15 [K02876]
* rplP (MUN79_00360): 50S ribosomal protein L16 [K02878]
* rplQ (MUN79_00255): 50S ribosomal protein L17 [K02879]
* rplR (MUN79_00315): 50S ribosomal protein L18 [K02881]
* rplS (MUN79_27000): 50S ribosomal protein L19 [K02884]
* rplT (MUN79_19315): 50S ribosomal protein L20 [K02887]
* rplU (MUN79_04220): 50S ribosomal protein L21 [K02888]
* rplV (MUN79_00370): 50S ribosomal protein L22 [K02890]
* rplW (MUN79_00385): 50S ribosomal protein L23 [K02892]
* rplX (MUN79_00340): 50S ribosomal protein L24 [K02895]
* MUN79_10850: 50S ribosomal protein L25/general stress protein Ctc [K02897]
* rpmA (MUN79_04215): 50S ribosomal protein L27 [K02899]
* rpmB (MUN79_03195): 50S ribosomal protein L28 [K02902]
* rpmC (MUN79_00355): 50S ribosomal protein L29 [K02904]
* MUN79_28005: type B 50S ribosomal protein L31 [K02909]
* rpmF (MUN79_17505): 50S ribosomal protein L32 [K02911]
* rpmG (MUN79_03175): 50S ribosomal protein L33 [K02913]
* rpmH (MUN79_08255): 50S ribosomal protein L34 [K02914]
* rpmI (MUN79_19310): 50S ribosomal protein L35 [K02916]
* rpmJ (MUN79_00280): 50S ribosomal protein L36 [K02919]
